Pathway: Exopolysaccharide biosynthesis - Planktothrix agardhii
KEGG pathway pagh00543
Organism: Planktothrix agardhii (Prokaryotes > Bacteria > Cyanobacteriota > Planktothrix)
The steps and any description are KEGG's general ones. This genome's genes are matched to them by orthology.
Only part of this genome's gene assignments is listed here.
Class: Metabolism > Glycan biosynthesis and metabolism

Extracellular polysaccharides or exopolysaccharides (EPS) are diverse macromolecules synthesized by microorganisms and secreted into the surrounding environment. Major parts of biofilms for bacterial communities are formed by exopolysaccharides, such as colonic acid, alginate, Psl polysaccharide, poly-N-acetyl-glucosamine and vibrio polysaccharide. Other examples of EPSs include amylovoran and stewartan in plant-pathogenic bacteria, as well as industrially used xanthan.

Genes:
* cysE (NIES204_05390): serine acetyltransferase [K00640; EC 2.3.1.30]
* NIES204_26560: putative glycosyl transferase [K02851; EC 2.7.8.33, 2.7.8.35]
